Pentose and glucuronate interconversion in Paracoccus homiensis

Class: Carbohydrate metabolism. Proteins placed by automatic annotation (unreviewed entries).

Member: glucuronate isomerase (EC 5.3.1.12). Genes: uxaC (SAMN04489858_104204, A0A1I0DLL3)
  D-glucuronate = D-fructuronate [RHEA:13049]
  aldehydo-D-galacturonate = keto-D-tagaturonate [RHEA:27702]
Member: mannonate dehydratase (EC 4.2.1.8). Genes: uxuA (SAMN04489858_104212, A0A1I0DM80), uxuA (SAMN04489858_11321, A0A1I0HWA2)
  D-mannonate = 2-dehydro-3-deoxy-D-gluconate + H2O [RHEA:20097]
